Pathway: Bacterial chemotaxis - Glutamicibacter sp. ZJUTW
KEGG pathway glu02030
Organism: Glutamicibacter sp. ZJUTW (Prokaryotes > Bacteria > Actinomycetota > Glutamicibacter)
The steps and any description are KEGG's general ones. This genome's genes are matched to them by orthology.
Class: Cellular Processes > Cell motility

Chemotaxis is the process by which cells sense chemical gradients in their environment and then move towards more favorable conditions. In chemotaxis, events at the receptors control autophosphorylation of the CheA histidine kinase, and the phosphohistidine is the substrate for the response regulator CheY, which catalyzes the transfer of the phosphoryl group to a conserved aspartate. The resulting CheY-P can interact with the switch mechanism in the motor. This interaction causes a change in behavior, such as in direction or speed of rotation of flagella.

Interactions and regulation (reference wiring, genes placed by orthology):
  The complex of fliN + F0M17_06865 [fliM] + F0M17_06810 [fliG] acts indirectly on the complex of F0M17_06855 [motA] + F0M17_06860 [motB].
  D-Ribose activates F0M17_13545 [rbsB].

Genes:
  F0M17_13545: D-ribose ABC transporter substrate-binding protein [K10439]
  F0M17_06810: flagellar motor switch protein FliG [K02410]
  F0M17_06865: hypothetical protein [K02416]
  fliN (F0M17_06870): flagellar motor switch protein FliN [K02417]
  F0M17_06855: motility protein A [K02556]
  F0M17_06860: flagellar motor protein MotB [K02557]
